Integrated stress response (ISR) signaling pathway - Paenibacillus swuensis
KEGG pathway pswu04156
Organism: Paenibacillus swuensis (Prokaryotes > Bacteria > Bacilli > Paenibacillus)
The steps and any description are KEGG's general ones. This genome's genes are matched to them by orthology.
Only part of this genome's gene assignments is listed here.
Class: Cellular Processes > Cell growth and death

## Genes
  dnaK (SY83_14595): molecular chaperone DnaK [K04043]
  SY83_17825: molecular chaperone DnaK [K04043]
  groEL (SY83_13065): molecular chaperone GroEL [K04077; EC 5.6.1.7]
  SY83_12850: molecular chaperone HtpG [K04079]
